Lipid metabolism > fatty acid metabolism > citrate shuttle > cytosolic NAD-dependent malate dehydrogenase
Glycine max, MapMan bin assignment (MapMan store resource 533)

Identifier: 5.1.1.3
Parent bin: Lipid metabolism > fatty acid metabolism > citrate shuttle

Genes assigned to this bin (3):
- LOC100783188 (malate dehydrogenase, cytoplasmic)
- LOC100811402 (malate dehydrogenase, cytoplasmic-like)
- LOC547963 (cytosolic malate dehydrogenase)
